Malonyl-CoA biosynthesis in Myroides odoratus

Class: Lipid metabolism. Proteins placed by automatic annotation (unreviewed entries).

Sub-pathway: malonyl-CoA from acetyl-CoA
Step 1 of 1: biotin carboxylase (EC 6.3.4.14). Genes: accC (NCTC11179_02986, A0A378U4T8)
  N(6)-biotinyl-L-lysyl-[protein] + hydrogencarbonate + ATP = N(6)-carboxybiotinyl-L-lysyl-[protein] + ADP + phosphate + H(+) [RHEA:13501]
Step 1 of 1: acetyl-CoA carboxytransferase (EC 2.1.3.15). Genes: accD (NCTC11179_03415, A0A378U5Z7), accA (NCTC11179_03495, A0A378U680)
  N(6)-carboxybiotinyl-L-lysyl-[protein] + acetyl-CoA = N(6)-biotinyl-L-lysyl-[protein] + malonyl-CoA [RHEA:54728]
